Organism: Niveispirillum cyanobacteriorum TH16, genome GCF_002868735.1 (Alphaproteobacteria); 9 of 12 orthologous groups of one pathway present.

- AtpA, FoF1-type ATP synthase, alpha subunit (COG0056; EC 7.1.2.2): C0V82_RS00625 (WP_102110679.1, 509 aa), C0V82_RS20500 (WP_102114231.1, 492 aa)
- AtpD, FoF1-type ATP synthase, beta subunit (COG0055; EC 7.1.2.2): C0V82_RS00635 (WP_102110681.1, 475 aa), C0V82_RS20535 (WP_102114238.1, 466 aa)
- AtpG, FoF1-type ATP synthase, gamma subunit (COG0224; EC 7.1.2.2): C0V82_RS00630 (WP_102110680.1, 293 aa)
- AtpH, FoF1-type ATP synthase, delta subunit (COG0712; EC 7.1.2.2): C0V82_RS00620 (WP_102110678.1, 186 aa)
- AtpC, FoF1-type ATP synthase, epsilon subunit (COG0355; EC 7.1.2.2): C0V82_RS00640 (WP_102110682.1, 142 aa), C0V82_RS20530 (WP_102114237.1, 135 aa)
- AtpB, FoF1-type ATP synthase, membrane subunit a (COG0356; EC 7.1.2.2): C0V82_RS06775 (WP_102111672.1, 247 aa), C0V82_RS20515 (WP_102114234.1, 225 aa)
- AtpF, FoF1-type ATP synthase, membrane subunit b or b' (COG0711; EC 7.1.2.2): C0V82_RS06760 (WP_102111669.1, 160 aa), C0V82_RS06765 (WP_245924191.1, 205 aa)
- AtpE, FoF1-type ATP synthase, membrane subunit c/Archaeal/vacuolar-type H+-ATPase, subunit K (COG0636; EC 7.1.2.2): C0V82_RS06770 (WP_102111671.1, 74 aa), C0V82_RS20510 (WP_102114233.1, 80 aa)
- AtpZ, FoF1-type ATP synthase AtpZ/Atp1/AtpQ subunit, putative Ca2+/Mg2+ transporter (COG5336; EC 7.1.2.2): C0V82_RS06780 (WP_102111673.1, 118 aa)
Not found in this genome: AtpI (COG3312), Atp1 (COG5756), AtpR (COG5757)

Pathway or system: FoF1-type ATP synthase.
